One subsystem of EMBL GEMs Solirubrobacter soli DSM 22325, a genome-scale metabolic model of Solirubrobacter soli DSM 22325: 5 reactions and 11 genes.
The model file names no subsystems; reactions are grouped by the subsystem or pathway that their identifiers have in BiGG, VMH, KEGG or MetaCyc, so a group may be only a fragment of its pathway.

1. Lacaldehyde reductase (R-propane-1,2-diol forming), EC 1.1.1.77
   H+ + D-Lactaldehyde + NADH <-> (R)-Propane-1,2-diol + NAD+  (cytosol)

2. Methylglyoxal synthase, EC 4.2.3.3
   Dihydroxyacetone phosphate -> Methylglyoxal + Phosphate  (cytosol)
   Genes: WP_028062262.1 (can also be spontaneous)

3. Aldose reductase (methylglyoxal), EC 1.1.1.-
   H+ + Methylglyoxal + NADPH -> Acetol + NADP+  (cytosol)
   Genes: WP_028063283.1 or WP_028063463.1 or WP_053227680.1 or WP_084286331.1

4. Lactoylglutathione lyase, EC 4.4.1.5
   Reduced glutathione + Methylglyoxal -> (R)-S-Lactoylglutathione  (cytosol)
   Genes: WP_028063102.1 or WP_053226352.1

5. Hydroxyacylglutathione hydrolase, EC 3.1.2.6
   H2O + (R)-S-Lactoylglutathione -> Reduced glutathione + H+ + D-Lactate  (cytosol)
   Genes: WP_028065410.1 or WP_028067390.1 or WP_028067599.1 or WP_037494118.1

Subsystem: Methylglyoxal Metabolism